Organism: Chara braunii. Proteins placed by automatic annotation (unreviewed entries).

Sub-pathway: L-valine from pyruvate
Step 1 of 4: acetolactate synthase (EC 2.2.1.6). Genes: CBR_g8110 (A0A388KL85), CBR_g8112 (A0A388KL92), CBR_g8113 (A0A388KLH9), CBR_g18887 (A0A388KWQ9), CBR_g42125 (A0A388LX87)
  2 pyruvate + H(+) = (2S)-2-acetolactate + CO2 [RHEA:25249]
Step 2 of 4: ketol-acid reductoisomerase (NADP(+)) (EC 1.1.1.86); ketol-acid reductoisomerase [NAD(P)(+)] (EC 1.1.1.383). Genes: CBR_g28546 (A0A388JW99)
  (2R)-2,3-dihydroxy-3-methylbutanoate + NADP(+) = (2S)-2-acetolactate + NADPH + H(+) [RHEA:22068]
  (2R,3R)-2,3-dihydroxy-3-methylpentanoate + NADP(+) = (S)-2-ethyl-2-hydroxy-3-oxobutanoate + NADPH + H(+) [RHEA:13493]
Step 3 of 4: dihydroxy-acid dehydratase (EC 4.2.1.9). Genes: CBR_g16971 (A0A388KUF6)
  (2R,3R)-2,3-dihydroxy-3-methylpentanoate = (S)-3-methyl-2-oxopentanoate + H2O [RHEA:27694]
  (2R)-2,3-dihydroxy-3-methylbutanoate = 3-methyl-2-oxobutanoate + H2O [RHEA:24809]

Not placed at a step:
Other members. Genes: CBR_g28546 (A0A388JW75), CBR_g49479 (A0A388K528)

Pathway: L-valine biosynthesis (amino-acid biosynthesis) in Chara braunii.
